Organism: Davidia involucrata
Source: MapMan bin assignment (PLAZA 5.0)

Genes assigned to this bin (1):
- Dinv30329

MapMan bin: Cellular respiration > oxidative phosphorylation > alternative NAD(P)H dehydrogenase activities > type-II NAD(P)H dehydrogenase activities > NAD(P)H dehydrogenase (NDC)
Identifier: 2.4.2.1.3
Parent bin: Cellular respiration > oxidative phosphorylation > alternative NAD(P)H dehydrogenase activities > type-II NAD(P)H dehydrogenase activities
